A KEGG organism pathway
Organism: Corynebacterium camporealensis (Prokaryotes > Bacteria > Actinomycetota > Corynebacterium)
Projected from a reference pathway through KEGG orthologs, so not all of it need apply to this organism.

[Reaction sequence 1]
Step 1: Pyruvate + Thiamin diphosphate => 2-(alpha-Hydroxyethyl)thiamine diphosphate. Pyruvate + Thiamin diphosphate <=> 2-(alpha-Hydroxyethyl)thiamine diphosphate + CO2 (R00014, EC 1.2.4.1). Catalysed by pyruvate dehydrogenase E1 component: aceE (UL81_08295).
Step 2: 2-(alpha-Hydroxyethyl)thiamine diphosphate + Enzyme N6-(lipoyl)lysine <=> [Dihydrolipoyllysine-residue acetyltransferase] S-acetyldihydrolipoyllysine + Thiamin diphosphate (R03270, EC 1.2.4.1). Catalysed by pyruvate dehydrogenase E1 component: aceE.
Step 3: [Dihydrolipoyllysine-residue acetyltransferase] S-acetyldihydrolipoyllysine => Acetyl-CoA + Enzyme N6-(dihydrolipoyl)lysine. Acetyl-CoA + Enzyme N6-(dihydrolipoyl)lysine <=> CoA + [Dihydrolipoyllysine-residue acetyltransferase] S-acetyldihydrolipoyllysine (R02569, EC 2.3.1.12). Catalysed by pyruvate dehydrogenase E2 component (dihydrolipoyllysine-residue acetyltransferase): sucB (UL81_08010).
* Alternative to steps 1-3: Pyruvate => Acetyl-CoA. Pyruvate + CoA + NAD+ <=> Acetyl-CoA + CO2 + NADH + H+ (R00209, EC 1.2.1.104). Catalysed by pyruvate dehydrogenase E1 component: aceE; dihydrolipoyl dehydrogenase: lpd (UL81_01150); pyruvate dehydrogenase E2 component (dihydrolipoyllysine-residue acetyltransferase): sucB.
Step 4: Enzyme N6-(dihydrolipoyl)lysine <=> Enzyme N6-(lipoyl)lysine. Enzyme N6-(dihydrolipoyl)lysine + NAD+ <=> Enzyme N6-(lipoyl)lysine + NADH + H+ (R07618, EC 1.8.1.4). Catalysed by dihydrolipoyl dehydrogenase: lpd.

[Reaction sequence 2]
Step 1: Octanoyl-[acp] => [Lipoyl-carrier protein E2]-N6-octanoyl-L-lysine. Octanoyl-[acp] + Lipoyl-carrier protein E2 <=> [Lipoyl-carrier protein E2]-N6-octanoyl-L-lysine + Acyl-carrier protein (R12427, EC 2.3.1.181). Catalysed by lipoyl(octanoyl) transferase: lipB (UL81_08030).
Step 2: [Lipoyl-carrier protein E2]-N6-octanoyl-L-lysine => Enzyme N6-(dihydrolipoyl)lysine. [Lipoyl-carrier protein E2]-N6-octanoyl-L-lysine + [Fe-S] cluster scaffold protein carrying a [4Fe-4S]2+ cluster + 2 S-Adenosyl-L-methionine + 2 Reduced [2Fe-2S] ferredoxin + 8 H+ <=> Enzyme N6-(dihydrolipoyl)lysine + [Fe-S] cluster scaffold protein + 2 Hydrogen sulfide + 4 Fe2+ + 2 L-Methionine + 2 5'-Deoxyadenosine + 2 Oxidized [2Fe-2S] ferredoxin (R12423, EC 2.8.1.8). Catalysed by lipoyl synthase: lipA (UL81_08035).
Step 3: From the substrate of step 1: Octanoyl-[acp] => [Glycine cleavage system H]-N6-octanoyl-L-lysine. Octanoyl-[acp] + Glycine cleavage system H <=> [Glycine cleavage system H]-N6-octanoyl-L-lysine + Acyl-carrier protein (R12428, EC 2.3.1.181). Catalysed by lipoyl(octanoyl) transferase: lipB.
Step 4: [Glycine cleavage system H]-N6-octanoyl-L-lysine => Dihydrolipoylprotein. [Glycine cleavage system H]-N6-octanoyl-L-lysine + [Fe-S] cluster scaffold protein carrying a [4Fe-4S]2+ cluster + 2 S-Adenosyl-L-methionine + 2 Reduced [2Fe-2S] ferredoxin + 8 H+ <=> Dihydrolipoylprotein + [Fe-S] cluster scaffold protein + 2 Hydrogen sulfide + 4 Fe2+ + 2 L-Methionine + 2 5'-Deoxyadenosine + 2 Oxidized [2Fe-2S] ferredoxin (R12424, EC 2.8.1.8). Catalysed by lipoyl synthase: lipA.

[Reaction sequence 3]
Step 1: Glycine + Lipoylprotein <=> [Protein]-S8-aminomethyldihydrolipoyllysine + CO2 (R03425, EC 1.4.4.2). Catalysed by glycine cleavage system P protein (glycine dehydrogenase): gcvP (UL81_08015).
Step 2: [Protein]-S8-aminomethyldihydrolipoyllysine + Tetrahydrofolate <=> Dihydrolipoylprotein + 5,10-Methylenetetrahydrofolate + Ammonia (R04125, EC 2.1.2.10). Catalysed by glycine cleavage system T protein (aminomethyltransferase): gcvT (UL81_08020).
Step 3: Dihydrolipoylprotein <=> Lipoylprotein. Dihydrolipoylprotein + NAD+ <=> Lipoylprotein + NADH + H+ (R03815, EC 1.8.1.4). Catalysed by dihydrolipoyl dehydrogenase: lpd.
Step 4: From the substrate of step 2: Glycine + Tetrahydrofolate => Ammonia + 5,10-Methylenetetrahydrofolate. Glycine + Tetrahydrofolate + NAD+ <=> 5,10-Methylenetetrahydrofolate + Ammonia + CO2 + NADH + H+ (R01221, EC 1.4.1.27). Catalysed by glycine cleavage system P protein (glycine dehydrogenase): gcvP; dihydrolipoyl dehydrogenase: lpd; glycine cleavage system T protein (aminomethyltransferase): gcvT; glycine cleavage system H protein: gcvH (UL81_08025).

[Further reactions]
* 2-Oxoglutarate + Thiamin diphosphate => 3-Carboxy-1-hydroxypropyl-ThPP. 2-Oxoglutarate + Thiamin diphosphate <=> 3-Carboxy-1-hydroxypropyl-ThPP + CO2 (R00621, EC 1.2.4.2). Catalysed by multifunctional 2-oxoglutarate metabolism enzyme: odhA (UL81_04620).
* 3-Carboxy-1-hydroxypropyl-ThPP + Enzyme N6-(lipoyl)lysine <=> [Dihydrolipoyllysine-residue succinyltransferase] S-succinyldihydrolipoyllysine + Thiamin diphosphate (R03316, EC 1.2.4.2). Catalysed by multifunctional 2-oxoglutarate metabolism enzyme: odhA.
* [Dihydrolipoyllysine-residue succinyltransferase] S-succinyldihydrolipoyllysine => Succinyl-CoA + Enzyme N6-(dihydrolipoyl)lysine. Succinyl-CoA + Enzyme N6-(dihydrolipoyl)lysine <=> CoA + [Dihydrolipoyllysine-residue succinyltransferase] S-succinyldihydrolipoyllysine (R02570, EC 2.3.1.61). Catalysed by multifunctional 2-oxoglutarate metabolism enzyme: odhA.

Name of this pathway: Lipoic acid metabolism - Corynebacterium camporealensis
KEGG pathway ccj00785
Class: Metabolism > Metabolism of cofactors and vitamins

[Modules complete in this genome]
* Glycine cleavage system (M00621)
* Pyruvate oxidation, pyruvate => acetyl-CoA (M00307)
* Lipoic acid biosynthesis, plants and bacteria, octanoyl-ACP => dihydrolipoyl-E2/H (M00881)
